Type II secretion/Type IV pili in Rhodanobacter denitrificans 2APBS1

Genome GCF_000230695.2 (Gammaproteobacteria); 20 of 27 orthologous groups present.

- FimT, Type IV pilus assembly protein FimT or FimU (COG4970): R2APBS1_RS03550 (WP_015446910.1, 156 aa), R2APBS1_RS06095 (WP_007510642.1, 210 aa), R2APBS1_RS13535 (WP_081602825.1, 184 aa), R2APBS1_RS18095 (WP_015449040.1, 152 aa)
- GspD, Type II/type III secretion systems/type IV pilus secretin GspD/PulD/PilQ/YscC/InvG/EscC/HrcC,GspD/ SctC family (COG1450): R2APBS1_RS09830 (WP_081602813.1, 566 aa), R2APBS1_RS18060 (WP_041676824.1, 777 aa)
- GspE, Type II secretion system/type IV pilus assembly ATPase GspE/PulE/PilB (COG2804): R2APBS1_RS04445 (WP_015447036.1, 574 aa), R2APBS1_RS09850 (WP_015447861.1, 543 aa), R2APBS1_RS18110 (WP_015449043.1, 577 aa), R2APBS1_RS18640 (WP_015449125.1, 610 aa)
- GspF, Type II secretion system/type IV pilus membrane platform protein GspF/PulF/PilC (COG1459): R2APBS1_RS04440 (WP_015447035.1, 423 aa), R2APBS1_RS09855 (WP_015447862.1, 381 aa), R2APBS1_RS18105 (WP_015449042.1, 405 aa)
- GspL, Type II secretion system/type IV pilus alignment protein GspL/PulL/PilM (COG4972): R2APBS1_RS16235 (WP_007509502.1, 352 aa)
- GspM, Type II secretion system/type IV pilus alignment protein GspM/PulM/PilN (COG3166): R2APBS1_RS16230 (WP_015448757.1, 241 aa), R2APBS1_RS18075 (WP_015449037.1, 390 aa)
- GspN, Type II secretion system protein GspN/PulN (COG6001): R2APBS1_RS04245 (WP_015447007.1, 262 aa)
- GspO, Type II secretion system/type IV prepilin peptidase GspO/PulO/PilD (COG1989): R2APBS1_RS04430 (WP_015447033.1, 285 aa)
- GspO, Type II secretion system/type IV prepilin peptidase GspO/PulO/PilD (COG2165): R2APBS1_RS09865 (WP_015447864.1, 480 aa), R2APBS1_RS18100 (WP_015449041.1, 141 aa)
- ComE, Type II secretion system/DNA uptake membrane channel ComE/HofQ (COG4796): R2APBS1_RS16215 (WP_041676810.1, 714 aa)
- PilO, Type II secretion system/type IV pilus alignment protein PilO (COG3167): R2APBS1_RS16225 (WP_007509498.1, 217 aa)
- FimV, Type IV pilus assembly protein FimV (COG3170): R2APBS1_RS06600 (WP_015447325.1, 796 aa)
- PilA, Type IV pilus major pilin PilA (COG4969): R2APBS1_RS04495 (WP_015447048.1, 146 aa), R2APBS1_RS04500 (WP_015447049.1, 147 aa), R2APBS1_RS10910 (WP_007511284.1, 127 aa)
- PilE, Type IV pilus minor pilin/pseudopilin PilE (COG4968): R2APBS1_RS03555 (WP_015446911.1, 163 aa), R2APBS1_RS06120 (WP_027484826.1, 137 aa)
- PilF, Type IV pilus assembly pilotin PilF, contains TPR repeats (COG3063): R2APBS1_RS08685 (WP_007508350.1, 262 aa), R2APBS1_RS14855 (WP_236126962.1, 951 aa)
- PilT, Type IV pilus retraction ATPase PilT/PilU (COG2805): R2APBS1_RS04135 (WP_007507061.1, 345 aa)
- PilV, Type IV pilus minor pilin/pseudopilin PilV (COG4967): R2APBS1_RS03545 (WP_007507288.1, 183 aa), R2APBS1_RS06100 (WP_007510645.1, 175 aa)
- PilW, Type IV pilus minor pilin/pseudopilin PilW (COG4966): R2APBS1_RS03540 (WP_041676666.1, 360 aa), R2APBS1_RS06105 (WP_015447249.1, 350 aa)
- PilX, Type IV pilus assembly protein PilX (COG4726): R2APBS1_RS03535 (WP_015446908.1, 185 aa), R2APBS1_RS06110 (WP_015447250.1, 175 aa)
- PilY1, Type IV pilus tip-associated adhesin PilY1 (COG3419): R2APBS1_RS03530 (WP_015446907.1, 1104 aa), R2APBS1_RS06115 (WP_015447251.1, 1276 aa)
Not found in this genome: EpsS (COG6003), GspC (COG3031), GspS (COG6002), PulJ (COG4795), PilJ (COG6004), PilX2 (COG6006), PilY2 (COG6005)
